Lipoic acid metabolism in Pyrobaculum calidifontis (strain JCM 11548 / VA1)
Subsystem of Path2Models BMID000000140479, a genome-scale metabolic model of Pyrobaculum calidifontis (strain JCM 11548 / VA1). It holds 4 reactions and 2 genes.
The model assigns no subsystems; reactions are grouped by the KEGG pathway of their KEGG reaction, so a group may be only a fragment of its pathway. Arrows are two-way because the pipeline did not curate directions.

1. protein N6-(octanoyl)lysine:sulfur sulfurtransferase (MNXR60506_i), EC 2.8.1.8
   2 5'-deoxyadenosine + 2 L-methionine zwitterion + a [lipoyl-carrier protein] N6-lipoyl-L-lysine ⇌ 2 S-adenosyl-L-methionine + Protein N6-(octanoyl)lysine + 2 a sulfur acceptor  (intracellular)
   Genes: lipA [Pcal_1406]

2. octanoyl-[acp]:protein N6-octanoyltransferase (MNXR48828_i), EC 2.3.1.181
   apoprotein + octanoyl-[acyl-carrier protein] ⇌ Protein N6-(octanoyl)lysine + holo-[acyl-carrier protein]  (intracellular)
   Genes: lipB [Pcal_1401]

3. lipoyl-[acp]:protein N6-lipoyltransferase (MNXR60508_i), EC 2.3.1.181
   holo-[acyl-carrier protein] + a [lipoyl-carrier protein] N6-lipoyl-L-lysine ⇌ Lipoyl-[acp] + apoprotein  (intracellular)
   Genes: lipB [Pcal_1401]

4. octanoyl-[acp]:sulfur sulfurtransferase (MNXR60507_i), EC 2.8.1.8
   2 5'-deoxyadenosine + 2 L-methionine zwitterion + Lipoyl-[acp] ⇌ 2 S-adenosyl-L-methionine + 2 a sulfur acceptor + octanoyl-[acyl-carrier protein]  (intracellular)
   Genes: lipA [Pcal_1406]